# Protein modification > cysteine disulfide formation > endoplasmic reticulum > protein disulfide isomerase (PDI-M)

Organism: Ceratophyllum demersum
Source: MapMan bin assignment (PLAZA 5.0)

Genes assigned to this bin (2):
- CDE07G0353
- CDE04G1854

Identifier: 18.12.1.2
Parent bin: Protein modification > cysteine disulfide formation > endoplasmic reticulum
